EMBL GEMs Kyrpidia tusciae DSM 2912: TCA cycle
Organism: Kyrpidia tusciae DSM 2912
3 reactions and 5 genes.
The model file names no subsystems; reactions are grouped by the subsystem or pathway that their identifiers have in BiGG, VMH, KEGG or MetaCyc, so a group may be only a fragment of its pathway.

reaction | equation | compartment | EC | gene rule | PMID
2-oxoglutarate synthase (rev) | 2-Oxoglutarate + CoA + H+ + Oxidized ferredoxin → CO2 + Succinyl-CoA + Reduced ferredoxin | cytosol | 1.2.7.3 | WP_013074552.1 and WP_013074553.1 | -
Pyruvate carboxylase | ATP + Bicarbonate + Pyruvate → ADP + H+ + Oxaloacetate + Phosphate | cytosol | 6.4.1.1 | WP_013074364.1 or WP_013075870.1 | -
Pyruvate dehydrogenase (dihydrolipoamide dehydrogenase) reversible | NAD+ + Dihydrolipoamide → H+ + NADH + Lipoamide | cytosol | 1.8.1.4 | WP_013074379.1 | -

Genes: WP_013074552.1, WP_013074553.1, WP_013074364.1, WP_013075870.1, WP_013074379.1